CMP-3-deoxy-D-manno-octulosonate biosynthesis in Pseudomonas laurylsulfatiphila

Class: Nucleotide-sugar biosynthesis. Proteins placed by automatic annotation (unreviewed entries).

Sub-pathway: CMP-3-deoxy-D-manno-octulosonate from 3-deoxy-D-manno-octulosonate and CTP
Step 1 of 1: 3-deoxy-manno-octulosonate cytidylyltransferase (EC 2.7.7.38). Genes: kdsB (CD175_11330, A0A2S6FLR7)
  3-deoxy-alpha-D-manno-oct-2-ulosonate + CTP = CMP-3-deoxy-beta-D-manno-octulosonate + diphosphate [RHEA:23448]
